Organism: Triticum aestivum
Source: PlantRegMap (part 2 of 15)

Genes with the motif in their promoter, continued:
EPlTAEG00000008434 EPlTAEG00000008437 EPlTAEG00000008438 EPlTAEG00000008443 EPlTAEG00000008444 EPlTAEG00000008453 EPlTAEG00000008454 EPlTAEG00000008462 EPlTAEG00000008463 EPlTAEG00000008469 EPlTAEG00000008476 EPlTAEG00000008478 EPlTAEG00000008498 EPlTAEG00000008499 EPlTAEG00000008506 EPlTAEG00000008511 EPlTAEG00000008514 EPlTAEG00000008520 EPlTAEG00000008534 EPlTAEG00000008541 EPlTAEG00000008542 EPlTAEG00000008555 EPlTAEG00000008574 EPlTAEG00000008575 EPlTAEG00000008576
EPlTAEG00000008590 EPlTAEG00000008592 EPlTAEG00000008594 EPlTAEG00000008595 EPlTAEG00000008606 EPlTAEG00000008608 EPlTAEG00000008614 EPlTAEG00000008621 EPlTAEG00000008622 EPlTAEG00000008628 EPlTAEG00000008630 EPlTAEG00000008635 EPlTAEG00000008639 EPlTAEG00000008643 EPlTAEG00000008646 EPlTAEG00000008653 EPlTAEG00000008654 EPlTAEG00000008657 EPlTAEG00000008665 EPlTAEG00000008669 EPlTAEG00000008674 EPlTAEG00000008677 EPlTAEG00000008679 EPlTAEG00000008682 EPlTAEG00000008684
EPlTAEG00000008685 EPlTAEG00000008691 EPlTAEG00000008698 EPlTAEG00000008703 EPlTAEG00000008717 EPlTAEG00000008730 EPlTAEG00000008738 EPlTAEG00000008742 EPlTAEG00000008747 EPlTAEG00000008748 EPlTAEG00000008755 EPlTAEG00000008759 EPlTAEG00000008761 EPlTAEG00000008766 EPlTAEG00000008769 EPlTAEG00000008772 EPlTAEG00000008773 EPlTAEG00000008774 EPlTAEG00000008780 EPlTAEG00000008788 EPlTAEG00000008789 EPlTAEG00000008798 EPlTAEG00000008822 EPlTAEG00000008837 EPlTAEG00000008841
EPlTAEG00000008853 EPlTAEG00000008857 EPlTAEG00000008864 EPlTAEG00000008870 EPlTAEG00000008891 EPlTAEG00000008893 EPlTAEG00000008896 EPlTAEG00000008897 EPlTAEG00000008900 EPlTAEG00000008907 EPlTAEG00000008909 EPlTAEG00000008911 EPlTAEG00000008914 EPlTAEG00000008929 EPlTAEG00000008930 EPlTAEG00000008934 EPlTAEG00000008938 EPlTAEG00000008939 EPlTAEG00000008942 EPlTAEG00000008946 EPlTAEG00000008949 EPlTAEG00000008960 EPlTAEG00000008965 EPlTAEG00000008972 EPlTAEG00000008990
EPlTAEG00000009001 EPlTAEG00000009003 EPlTAEG00000009015 EPlTAEG00000009016 EPlTAEG00000009028 EPlTAEG00000009035 EPlTAEG00000009041 EPlTAEG00000009045 EPlTAEG00000009070 EPlTAEG00000009082 EPlTAEG00000009090 EPlTAEG00000009093 EPlTAEG00000009099 EPlTAEG00000009105 EPlTAEG00000009108 EPlTAEG00000009118 EPlTAEG00000009120 EPlTAEG00000009138 EPlTAEG00000009144 EPlTAEG00000009155 EPlTAEG00000009163 EPlTAEG00000009167 EPlTAEG00000009169 EPlTAEG00000009173 EPlTAEG00000009177
EPlTAEG00000009210 EPlTAEG00000009229 EPlTAEG00000009238 EPlTAEG00000009245 EPlTAEG00000009251 EPlTAEG00000009261 EPlTAEG00000009275 EPlTAEG00000009287 EPlTAEG00000009294 EPlTAEG00000009303 EPlTAEG00000009311 EPlTAEG00000009316 EPlTAEG00000009321 EPlTAEG00000009333 EPlTAEG00000009339 EPlTAEG00000009340 EPlTAEG00000009345 EPlTAEG00000009346 EPlTAEG00000009347 EPlTAEG00000009357 EPlTAEG00000009359 EPlTAEG00000009361 EPlTAEG00000009368 EPlTAEG00000009374 EPlTAEG00000009389
EPlTAEG00000009390 EPlTAEG00000009393 EPlTAEG00000009394 EPlTAEG00000009420 EPlTAEG00000009423 EPlTAEG00000009424 EPlTAEG00000009429 EPlTAEG00000009430 EPlTAEG00000009450 EPlTAEG00000009451 EPlTAEG00000009463 EPlTAEG00000009465 EPlTAEG00000009474 EPlTAEG00000009490 EPlTAEG00000009491 EPlTAEG00000009492 EPlTAEG00000009495 EPlTAEG00000009497 EPlTAEG00000009500 EPlTAEG00000009504 EPlTAEG00000009508 EPlTAEG00000009511 EPlTAEG00000009513 EPlTAEG00000009521 EPlTAEG00000009525
EPlTAEG00000009529 EPlTAEG00000009548 EPlTAEG00000009552 EPlTAEG00000009560 EPlTAEG00000009567 EPlTAEG00000009586 EPlTAEG00000009587 EPlTAEG00000009590 EPlTAEG00000009591 EPlTAEG00000009597 EPlTAEG00000009600 EPlTAEG00000009603 EPlTAEG00000009609 EPlTAEG00000009627 EPlTAEG00000009628 EPlTAEG00000009631 EPlTAEG00000009634 EPlTAEG00000009637 EPlTAEG00000009638 EPlTAEG00000009639 EPlTAEG00000009650 EPlTAEG00000009658 EPlTAEG00000009664 EPlTAEG00000009665 EPlTAEG00000009671
EPlTAEG00000009680 EPlTAEG00000009688 EPlTAEG00000009694 EPlTAEG00000009711 EPlTAEG00000009717 EPlTAEG00000009720 EPlTAEG00000009724 EPlTAEG00000009732 EPlTAEG00000009738 EPlTAEG00000009740 EPlTAEG00000009756 EPlTAEG00000009757 EPlTAEG00000010001 EPlTAEG00000010002 EPlTAEG00000010005 EPlTAEG00000010006 EPlTAEG00000010008 EPlTAEG00000010009 EPlTAEG00000010011 EPlTAEG00000010012 EPlTAEG00000010014 EPlTAEG00000010017 EPlTAEG00000010018 EPlTAEG00000010019 EPlTAEG00000010020
EPlTAEG00000010022 EPlTAEG00000010023 EPlTAEG00000010024 EPlTAEG00000010025 EPlTAEG00000010029 EPlTAEG00000010030 EPlTAEG00000010033 EPlTAEG00000010034 EPlTAEG00000010041 EPlTAEG00000010042 EPlTAEG00000010043 EPlTAEG00000010049 EPlTAEG00000010051 EPlTAEG00000010054 EPlTAEG00000010055 EPlTAEG00000010060 EPlTAEG00000010061 EPlTAEG00000010063 EPlTAEG00000010066 EPlTAEG00000010067 EPlTAEG00000010069 EPlTAEG00000010070 EPlTAEG00000010071 EPlTAEG00000010074 EPlTAEG00000010076
EPlTAEG00000010077 EPlTAEG00000010078 EPlTAEG00000010082 EPlTAEG00000010083 EPlTAEG00000010084 EPlTAEG00000010085 EPlTAEG00000010086 EPlTAEG00000010087 EPlTAEG00000010088 EPlTAEG00000010090 EPlTAEG00000010092 EPlTAEG00000010093 EPlTAEG00000010097 EPlTAEG00000010099 EPlTAEG00000010101 EPlTAEG00000010105 EPlTAEG00000010106 EPlTAEG00000010108 EPlTAEG00000010109 EPlTAEG00000010115 EPlTAEG00000010120 EPlTAEG00000010124 EPlTAEG00000010128 EPlTAEG00000010130 EPlTAEG00000010131
EPlTAEG00000010133 EPlTAEG00000010134 EPlTAEG00000010135 EPlTAEG00000010142 EPlTAEG00000010150 EPlTAEG00000010154 EPlTAEG00000010158 EPlTAEG00000010161 EPlTAEG00000010165 EPlTAEG00000010169 EPlTAEG00000010172 EPlTAEG00000010173 EPlTAEG00000010177 EPlTAEG00000010186 TRAES3BF000400030CFD_g TRAES3BF000400050CFD_g TRAES3BF000400060CFD_g TRAES3BF000600030CFD_g TRAES3BF000600040CFD_g TRAES3BF000900050CFD_g TRAES3BF001100070CFD_g TRAES3BF001100080CFD_g TRAES3BF001300020CFD_g TRAES3BF001400010CFD_g TRAES3BF001500020CFD_g
TRAES3BF001900010CFD_g TRAES3BF002300020CFD_g TRAES3BF002300040CFD_g TRAES3BF002300060CFD_g TRAES3BF002300090CFD_g TRAES3BF002300140CFD_g TRAES3BF002600080CFD_g TRAES3BF002600090CFD_g TRAES3BF002600120CFD_g TRAES3BF002600140CFD_g TRAES3BF002700070CFD_g TRAES3BF003100030CFD_g TRAES3BF003100040CFD_g TRAES3BF003100070CFD_g TRAES3BF003200010CFD_g TRAES3BF003200020CFD_g TRAES3BF003200030CFD_g TRAES3BF003200040CFD_g TRAES3BF003200050CFD_g TRAES3BF003200100CFD_g TRAES3BF003200140CFD_g TRAES3BF003200150CFD_g TRAES3BF003300010CFD_g TRAES3BF003300100CFD_g TRAES3BF003500010CFD_g
TRAES3BF003800010CFD_g TRAES3BF003800020CFD_g TRAES3BF003800060CFD_g TRAES3BF004200010CFD_g TRAES3BF004200020CFD_g TRAES3BF004300020CFD_TG TRAES3BF004600030CFD_g TRAES3BF004700020CFD_g TRAES3BF005000010CFD_g TRAES3BF005100010CFD_NCG TRAES3BF005100020CFD_NCG TRAES3BF005100030CFD_NCG TRAES3BF005100040CFD_NCG TRAES3BF005100050CFD_NCG TRAES3BF005200010CFD_g TRAES3BF005300020CFD_g TRAES3BF005400020CFD_g TRAES3BF005600010CFD_g TRAES3BF005700020CFD_g TRAES3BF006600010CFD_TG TRAES3BF006700020CFD_g TRAES3BF006900010CFD_TG TRAES3BF006900020CFD_TG TRAES3BF006900030CFD_TG TRAES3BF006900040CFD_TG
TRAES3BF006900050CFD_TG TRAES3BF006900060CFD_TG TRAES3BF006900070CFD_TG TRAES3BF006900080CFD_TG TRAES3BF006900090CFD_TG TRAES3BF006900100CFD_TG TRAES3BF006900110CFD_TG TRAES3BF006900130CFD_TG TRAES3BF007300010CFD_TG TRAES3BF007300020CFD_TG TRAES3BF007300030CFD_TG TRAES3BF007300040CFD_g TRAES3BF007300050CFD_TG TRAES3BF007300060CFD_g TRAES3BF007300070CFD_TG TRAES3BF007300080CFD_TG TRAES3BF007300090CFD_g TRAES3BF007300090CFD_TG TRAES3BF007300120CFD_g TRAES3BF007300130CFD_g TRAES3BF007300140CFD_g TRAES3BF007300140CFD_TG TRAES3BF007300150CFD_g TRAES3BF007300160CFD_g TRAES3BF007300160CFD_TG
TRAES3BF007300170CFD_g TRAES3BF007300180CFD_TG TRAES3BF007300200CFD_TG TRAES3BF007300210CFD_g TRAES3BF007300230CFD_g TRAES3BF007300240CFD_g TRAES3BF007300260CFD_g TRAES3BF007300270CFD_g TRAES3BF007300290CFD_g TRAES3BF007300340CFD_g TRAES3BF007300350CFD_g TRAES3BF007300390CFD_g TRAES3BF007300410CFD_g TRAES3BF007300430CFD_g TRAES3BF007300440CFD_g TRAES3BF007300550CFD_g TRAES3BF007300580CFD_g TRAES3BF007400030CFD_g TRAES3BF007500020CFD_g TRAES3BF007800010CFD_g TRAES3BF007900040CFD_g TRAES3BF007900050CFD_g TRAES3BF008100020CFD_g TRAES3BF008100030CFD_g TRAES3BF008200010CFD_g
TRAES3BF008300010CFD_g TRAES3BF008300090CFD_g TRAES3BF008400020CFD_g TRAES3BF008500040CFD_g TRAES3BF008500060CFD_g TRAES3BF008500070CFD_g TRAES3BF008500080CFD_g TRAES3BF008500150CFD_g TRAES3BF008600010CFD_g TRAES3BF008600060CFD_g TRAES3BF008700030CFD_g TRAES3BF008800060CFD_g TRAES3BF008800070CFD_g TRAES3BF008800120CFD_g TRAES3BF009000040CFD_g TRAES3BF009500070CFD_g TRAES3BF009600020CFD_g TRAES3BF009700010CFD_g TRAES3BF009700010CFD_NCG TRAES3BF009800020CFD_g TRAES3BF010100010CFD_g TRAES3BF010200010CFD_g TRAES3BF010200030CFD_g TRAES3BF010300030CFD_g TRAES3BF010400020CFD_TG
TRAES3BF010400040CFD_g TRAES3BF010400120CFD_g TRAES3BF010400210CFD_g TRAES3BF010400240CFD_g TRAES3BF010400280CFD_g TRAES3BF010400340CFD_g TRAES3BF010400410CFD_g TRAES3BF010400480CFD_g TRAES3BF010400490CFD_g TRAES3BF010400540CFD_g TRAES3BF010400560CFD_g TRAES3BF010400570CFD_g TRAES3BF010400580CFD_g TRAES3BF010600010CFD_g TRAES3BF010600020CFD_g TRAES3BF010600110CFD_g TRAES3BF010600150CFD_g TRAES3BF010600180CFD_g TRAES3BF010700020CFD_g TRAES3BF010700030CFD_g TRAES3BF010700040CFD_g TRAES3BF010700060CFD_g TRAES3BF010700070CFD_g TRAES3BF010800020CFD_g TRAES3BF010800060CFD_g
TRAES3BF010800070CFD_g TRAES3BF010800090CFD_g TRAES3BF011000020CFD_g TRAES3BF011100010CFD_g TRAES3BF011100050CFD_g TRAES3BF011100060CFD_g TRAES3BF011100070CFD_g TRAES3BF011100110CFD_g TRAES3BF011100180CFD_g TRAES3BF011200010CFD_g TRAES3BF011400010CFD_g TRAES3BF011400020CFD_g TRAES3BF011600010CFD_g TRAES3BF011700070CFD_g TRAES3BF011700080CFD_g TRAES3BF012100010CFD_g TRAES3BF012200020CFD_g TRAES3BF012400010CFD_g TRAES3BF012400010CFD_TG TRAES3BF012400020CFD_TG TRAES3BF012400030CFD_g TRAES3BF012500080CFD_g TRAES3BF012500100CFD_g TRAES3BF012500130CFD_g TRAES3BF012600040CFD_g
TRAES3BF012600060CFD_g TRAES3BF012600090CFD_g TRAES3BF012600100CFD_g TRAES3BF012700010CFD_g TRAES3BF012700020CFD_g TRAES3BF012800070CFD_g TRAES3BF013000090CFD_g TRAES3BF013000110CFD_g TRAES3BF013300070CFD_g TRAES3BF013700040CFD_g TRAES3BF013700050CFD_g TRAES3BF014100030CFD_g TRAES3BF014100060CFD_g TRAES3BF014100100CFD_g TRAES3BF014700030CFD_g TRAES3BF014700060CFD_g TRAES3BF015500030CFD_g TRAES3BF015500100CFD_g TRAES3BF015600030CFD_g TRAES3BF015700020CFD_g TRAES3BF015800100CFD_g TRAES3BF016000010CFD_g TRAES3BF016000020CFD_g TRAES3BF016000030CFD_g TRAES3BF016000050CFD_g
TRAES3BF016100010CFD_g TRAES3BF016100020CFD_g TRAES3BF016200060CFD_g TRAES3BF016200070CFD_g TRAES3BF016200110CFD_g TRAES3BF016200160CFD_g TRAES3BF016200170CFD_g TRAES3BF016700030CFD_g TRAES3BF016700100CFD_g TRAES3BF016800020CFD_g TRAES3BF016800060CFD_g TRAES3BF016800070CFD_g TRAES3BF016900030CFD_g TRAES3BF016900070CFD_g TRAES3BF017000030CFD_g TRAES3BF017100030CFD_g TRAES3BF017500040CFD_g TRAES3BF017600010CFD_g TRAES3BF017900030CFD_g TRAES3BF018100050CFD_g TRAES3BF018500020CFD_g TRAES3BF018600020CFD_g TRAES3BF018600030CFD_g TRAES3BF018700010CFD_g TRAES3BF018800010CFD_TG
TRAES3BF018900020CFD_g TRAES3BF019000110CFD_g TRAES3BF019000170CFD_g TRAES3BF019000180CFD_g TRAES3BF019000200CFD_g TRAES3BF019000240CFD_g TRAES3BF019200010CFD_g TRAES3BF019300010CFD_RG TRAES3BF019300050CFD_g TRAES3BF019300070CFD_g TRAES3BF019300100CFD_g TRAES3BF019800030CFD_g TRAES3BF020000020CFD_TG TRAES3BF020100050CFD_g TRAES3BF020100080CFD_g TRAES3BF020100090CFD_g TRAES3BF020100140CFD_g TRAES3BF020100150CFD_g TRAES3BF020100160CFD_g TRAES3BF020200020CFD_TG TRAES3BF020200060CFD_g TRAES3BF020300030CFD_g TRAES3BF020300050CFD_g TRAES3BF020300070CFD_g TRAES3BF020300080CFD_g
TRAES3BF021000030CFD_g TRAES3BF021000030CFD_TG TRAES3BF021100010CFD_g TRAES3BF021100070CFD_g TRAES3BF021100090CFD_g TRAES3BF021300010CFD_g TRAES3BF021300030CFD_g TRAES3BF021600060CFD_g TRAES3BF021600070CFD_g TRAES3BF021600120CFD_g TRAES3BF021600140CFD_g TRAES3BF021600190CFD_g TRAES3BF021700030CFD_g TRAES3BF021800080CFD_g TRAES3BF021800210CFD_g TRAES3BF021900010CFD_g TRAES3BF021900050CFD_g TRAES3BF021900080CFD_g TRAES3BF022000010CFD_g TRAES3BF022300010CFD_g TRAES3BF022400010CFD_g TRAES3BF022400060CFD_g TRAES3BF022500010CFD_g TRAES3BF022500030CFD_g TRAES3BF022700020CFD_g
TRAES3BF022700040CFD_g TRAES3BF023000010CFD_g TRAES3BF023100020CFD_g TRAES3BF023100030CFD_g TRAES3BF023400060CFD_g TRAES3BF023500040CFD_g TRAES3BF023500060CFD_g TRAES3BF023500070CFD_g TRAES3BF023800010CFD_g TRAES3BF024100100CFD_g TRAES3BF024100110CFD_g TRAES3BF024100120CFD_g TRAES3BF024300020CFD_TG TRAES3BF024300030CFD_g TRAES3BF024300050CFD_g TRAES3BF024300090CFD_g TRAES3BF024300100CFD_g TRAES3BF024300150CFD_g TRAES3BF024300310CFD_g TRAES3BF024500010CFD_g TRAES3BF024600010CFD_TG TRAES3BF024600030CFD_g TRAES3BF024600070CFD_g TRAES3BF024600080CFD_g TRAES3BF024600090CFD_g
TRAES3BF024600140CFD_g TRAES3BF024600150CFD_g TRAES3BF024600160CFD_g TRAES3BF024600170CFD_g TRAES3BF024700010CFD_g TRAES3BF024700010CFD_TG TRAES3BF024700020CFD_RG TRAES3BF024700020CFD_TG TRAES3BF024700030CFD_RG TRAES3BF024700030CFD_TG TRAES3BF024700110CFD_g TRAES3BF024700120CFD_g TRAES3BF024700190CFD_g TRAES3BF024700220CFD_g TRAES3BF024700300CFD_g TRAES3BF024700310CFD_g TRAES3BF024700340CFD_g TRAES3BF024700380CFD_g TRAES3BF024900020CFD_g TRAES3BF025000010CFD_TG TRAES3BF025000020CFD_TG TRAES3BF025700090CFD_g TRAES3BF025800030CFD_g TRAES3BF025800060CFD_g TRAES3BF026000030CFD_g
TRAES3BF026000070CFD_g TRAES3BF026100040CFD_g TRAES3BF026100060CFD_g TRAES3BF026100070CFD_g TRAES3BF026100080CFD_g TRAES3BF026100090CFD_g TRAES3BF026200020CFD_g TRAES3BF026200040CFD_g TRAES3BF026200080CFD_g TRAES3BF026200180CFD_g TRAES3BF026300010CFD_g TRAES3BF026400020CFD_g TRAES3BF026400110CFD_g TRAES3BF026400120CFD_g TRAES3BF026500010CFD_g TRAES3BF026500030CFD_g TRAES3BF026500050CFD_g TRAES3BF026500130CFD_g TRAES3BF026500190CFD_g TRAES3BF026600010CFD_TG TRAES3BF026700020CFD_g TRAES3BF026900010CFD_g TRAES3BF026900030CFD_g TRAES3BF026900040CFD_g TRAES3BF027200060CFD_g
TRAES3BF027500010CFD_g TRAES3BF027600020CFD_g TRAES3BF027700010CFD_g TRAES3BF027700090CFD_g TRAES3BF027700120CFD_g TRAES3BF027700130CFD_g TRAES3BF027700180CFD_g TRAES3BF027700200CFD_g TRAES3BF027700230CFD_g TRAES3BF027800030CFD_g TRAES3BF028000020CFD_g TRAES3BF028200010CFD_g TRAES3BF028300030CFD_g TRAES3BF028400010CFD_g TRAES3BF028500070CFD_g TRAES3BF028600010CFD_g TRAES3BF028700010CFD_g TRAES3BF028700110CFD_g TRAES3BF028900010CFD_g TRAES3BF029000060CFD_g TRAES3BF029100030CFD_g TRAES3BF029300010CFD_g TRAES3BF029700050CFD_g TRAES3BF029800030CFD_g TRAES3BF030100050CFD_g
TRAES3BF030100130CFD_g TRAES3BF030200030CFD_g TRAES3BF030400030CFD_g TRAES3BF030400050CFD_g TRAES3BF030400100CFD_g TRAES3BF030400110CFD_g TRAES3BF030400140CFD_g TRAES3BF030500020CFD_g TRAES3BF030500030CFD_g TRAES3BF030500090CFD_g TRAES3BF030600020CFD_g TRAES3BF030900020CFD_g TRAES3BF031100020CFD_g TRAES3BF031100020CFD_NCG TRAES3BF031200010CFD_g TRAES3BF031500020CFD_g TRAES3BF031600010CFD_g TRAES3BF031600020CFD_g TRAES3BF031600030CFD_g TRAES3BF031700010CFD_g TRAES3BF031900010CFD_g TRAES3BF031900030CFD_g TRAES3BF031900040CFD_g TRAES3BF031900050CFD_g TRAES3BF031900060CFD_g
TRAES3BF032000010CFD_g TRAES3BF032000020CFD_TG TRAES3BF032000050CFD_g TRAES3BF032000080CFD_g TRAES3BF032000160CFD_g TRAES3BF032200070CFD_g TRAES3BF032300010CFD_ncg TRAES3BF032300020CFD_ncg TRAES3BF032300040CFD_ncg TRAES3BF032300050CFD_ncg TRAES3BF032300060CFD_ncg TRAES3BF032300070CFD_ncg TRAES3BF032400010CFD_TG TRAES3BF032400020CFD_g TRAES3BF032400030CFD_TG TRAES3BF032400040CFD_g TRAES3BF032400070CFD_TG TRAES3BF032400080CFD_TG TRAES3BF032400130CFD_TG TRAES3BF032400140CFD_TG TRAES3BF032500050CFD_g TRAES3BF032500060CFD_g TRAES3BF032500080CFD_g TRAES3BF032600010CFD_g TRAES3BF032700020CFD_g
TRAES3BF032900010CFD_g TRAES3BF033000060CFD_g TRAES3BF033600030CFD_g TRAES3BF033600040CFD_g TRAES3BF033800010CFD_g TRAES3BF033900010CFD_g TRAES3BF033900040CFD_g TRAES3BF033900080CFD_g TRAES3BF034000040CFD_g TRAES3BF034200050CFD_g TRAES3BF034200080CFD_g TRAES3BF034300030CFD_g TRAES3BF034600020CFD_g TRAES3BF034600050CFD_g TRAES3BF034600060CFD_g TRAES3BF034600080CFD_g TRAES3BF034600100CFD_g TRAES3BF034700070CFD_g TRAES3BF034800020CFD_g TRAES3BF034800030CFD_g TRAES3BF034800070CFD_g TRAES3BF034800090CFD_g TRAES3BF035000040CFD_g TRAES3BF035000100CFD_g TRAES3BF035000120CFD_g
TRAES3BF035000150CFD_g TRAES3BF035000160CFD_g TRAES3BF035000170CFD_g TRAES3BF035200010CFD_g TRAES3BF035200010CFD_RG TRAES3BF035200050CFD_g TRAES3BF035200060CFD_g TRAES3BF035200080CFD_g TRAES3BF035200130CFD_g TRAES3BF035200200CFD_g TRAES3BF035200210CFD_g TRAES3BF035200240CFD_g TRAES3BF035300070CFD_g TRAES3BF035300090CFD_g TRAES3BF035300100CFD_g TRAES3BF035300110CFD_g TRAES3BF035300170CFD_g TRAES3BF035400030CFD_g TRAES3BF035500010CFD_g TRAES3BF035500020CFD_g TRAES3BF035500050CFD_g TRAES3BF035600010CFD_g TRAES3BF035700030CFD_g TRAES3BF035700050CFD_g TRAES3BF035700060CFD_g
TRAES3BF035800030CFD_g TRAES3BF035900060CFD_g TRAES3BF035900080CFD_g TRAES3BF035900210CFD_g TRAES3BF036000010CFD_TG TRAES3BF036000040CFD_g TRAES3BF036000070CFD_g TRAES3BF036000090CFD_g TRAES3BF036000190CFD_g TRAES3BF036000220CFD_g TRAES3BF036000290CFD_g TRAES3BF036000310CFD_g TRAES3BF036500020CFD_g TRAES3BF036700040CFD_g TRAES3BF036700050CFD_g TRAES3BF036700090CFD_g TRAES3BF036800050CFD_g TRAES3BF036800110CFD_g TRAES3BF036800140CFD_g TRAES3BF036800170CFD_g TRAES3BF037000010CFD_g TRAES3BF037300090CFD_g TRAES3BF037400030CFD_g TRAES3BF037500030CFD_g TRAES3BF037500060CFD_g
TRAES3BF037500140CFD_g TRAES3BF037500150CFD_g TRAES3BF037700040CFD_g TRAES3BF037700050CFD_g TRAES3BF037900080CFD_g TRAES3BF038000010CFD_g TRAES3BF038000030CFD_g TRAES3BF038300050CFD_g TRAES3BF038300080CFD_g TRAES3BF038300110CFD_g TRAES3BF038300120CFD_g TRAES3BF038300170CFD_g TRAES3BF038400040CFD_g TRAES3BF038400040CFD_TG TRAES3BF039300070CFD_g TRAES3BF039300080CFD_g TRAES3BF039400020CFD_g TRAES3BF039400080CFD_g TRAES3BF039500020CFD_NCG TRAES3BF039500030CFD_NCG TRAES3BF039500070CFD_g TRAES3BF039500130CFD_g TRAES3BF039500150CFD_g TRAES3BF039600030CFD_g TRAES3BF039600050CFD_g
TRAES3BF039600060CFD_g TRAES3BF039600200CFD_g TRAES3BF039800010CFD_g TRAES3BF040100030CFD_g TRAES3BF040300010CFD_g TRAES3BF040300050CFD_g TRAES3BF040500030CFD_g TRAES3BF040500060CFD_g TRAES3BF040500090CFD_g TRAES3BF040600020CFD_ncg TRAES3BF040600050CFD_g TRAES3BF040600050CFD_ncg TRAES3BF040600060CFD_g TRAES3BF040600060CFD_ncg TRAES3BF040600090CFD_g TRAES3BF040600100CFD_g TRAES3BF040900030CFD_g TRAES3BF041000030CFD_g TRAES3BF041000090CFD_g TRAES3BF041000150CFD_g TRAES3BF041000160CFD_g TRAES3BF041100010CFD_g TRAES3BF041300130CFD_g TRAES3BF041600020CFD_g TRAES3BF042100030CFD_g
TRAES3BF042100060CFD_g TRAES3BF042100130CFD_g TRAES3BF042100150CFD_g TRAES3BF042100170CFD_g TRAES3BF042100190CFD_g TRAES3BF042300010CFD_g TRAES3BF042300020CFD_g TRAES3BF042500030CFD_g TRAES3BF042800010CFD_RG TRAES3BF042900010CFD_g TRAES3BF042900030CFD_g TRAES3BF043100010CFD_NCG TRAES3BF043100020CFD_g TRAES3BF043500040CFD_g TRAES3BF043500070CFD_g TRAES3BF043600030CFD_g TRAES3BF043700060CFD_g TRAES3BF043700150CFD_g TRAES3BF043700170CFD_g TRAES3BF043700200CFD_g TRAES3BF043700270CFD_g TRAES3BF044000010CFD_TG TRAES3BF044000050CFD_TG TRAES3BF044000060CFD_g TRAES3BF044000080CFD_g
TRAES3BF044000130CFD_g TRAES3BF044100020CFD_TG TRAES3BF044100060CFD_g TRAES3BF044100080CFD_g TRAES3BF044100080CFD_TG TRAES3BF044200010CFD_TG TRAES3BF044200050CFD_TG TRAES3BF044200060CFD_TG TRAES3BF044200110CFD_TG TRAES3BF044200120CFD_TG TRAES3BF044200180CFD_g TRAES3BF044200220CFD_g TRAES3BF044200230CFD_g TRAES3BF044400030CFD_g TRAES3BF044400060CFD_g TRAES3BF044400100CFD_g TRAES3BF044500040CFD_g TRAES3BF045100010CFD_g TRAES3BF045500020CFD_g TRAES3BF045500210CFD_g TRAES3BF045500320CFD_g TRAES3BF045500330CFD_g TRAES3BF045600010CFD_g TRAES3BF045700040CFD_g TRAES3BF046100070CFD_g
TRAES3BF046300010CFD_TG TRAES3BF046300100CFD_g TRAES3BF046300150CFD_g TRAES3BF046300170CFD_g TRAES3BF046300200CFD_g TRAES3BF046300220CFD_g TRAES3BF046400010CFD_g TRAES3BF046400030CFD_g TRAES3BF046600010CFD_TG TRAES3BF046600020CFD_TG TRAES3BF046700020CFD_g TRAES3BF047300060CFD_g TRAES3BF047400010CFD_g TRAES3BF047500030CFD_g TRAES3BF047500040CFD_g TRAES3BF047500050CFD_g TRAES3BF047500140CFD_g TRAES3BF047700010CFD_g TRAES3BF047800010CFD_g TRAES3BF048200010CFD_g TRAES3BF048200010CFD_TG TRAES3BF048200050CFD_g TRAES3BF048200080CFD_g TRAES3BF048500010CFD_g TRAES3BF048500050CFD_g
TRAES3BF048700050CFD_g TRAES3BF048700100CFD_g TRAES3BF048700120CFD_g TRAES3BF048800020CFD_g TRAES3BF048900170CFD_g TRAES3BF049000010CFD_g TRAES3BF049200010CFD_g TRAES3BF049300030CFD_g TRAES3BF049800030CFD_g TRAES3BF049800040CFD_g TRAES3BF049800090CFD_g TRAES3BF049800100CFD_g TRAES3BF049800130CFD_g TRAES3BF049800150CFD_g TRAES3BF049800160CFD_g TRAES3BF049800170CFD_g TRAES3BF049800180CFD_g TRAES3BF050300020CFD_g TRAES3BF050500020CFD_g TRAES3BF050600010CFD_g TRAES3BF050700010CFD_g TRAES3BF050800030CFD_g TRAES3BF050800040CFD_g TRAES3BF050800090CFD_g TRAES3BF050800100CFD_g
TRAES3BF050800110CFD_g TRAES3BF050800130CFD_g TRAES3BF050800140CFD_g TRAES3BF050800180CFD_g TRAES3BF050800200CFD_g TRAES3BF050800250CFD_g TRAES3BF050800260CFD_g TRAES3BF050800310CFD_g TRAES3BF050800330CFD_g TRAES3BF050900020CFD_g TRAES3BF050900030CFD_g TRAES3BF050900050CFD_g TRAES3BF051000010CFD_g TRAES3BF051200010CFD_g TRAES3BF051200060CFD_g TRAES3BF051200080CFD_g TRAES3BF051200090CFD_g TRAES3BF051300040CFD_g TRAES3BF051600050CFD_g TRAES3BF051700040CFD_g TRAES3BF051800010CFD_g TRAES3BF052200020CFD_g TRAES3BF052200040CFD_g TRAES3BF052300060CFD_g TRAES3BF052300110CFD_g
TRAES3BF052400010CFD_g TRAES3BF052400020CFD_g TRAES3BF052500010CFD_ncg TRAES3BF052500050CFD_g TRAES3BF052700010CFD_g TRAES3BF052700050CFD_g TRAES3BF052700060CFD_g TRAES3BF052700090CFD_g TRAES3BF052700110CFD_g TRAES3BF052700120CFD_g TRAES3BF052700150CFD_g TRAES3BF052700260CFD_g TRAES3BF052700290CFD_g TRAES3BF052700420CFD_g TRAES3BF053100010CFD_g TRAES3BF053100040CFD_TG TRAES3BF053100050CFD_TG TRAES3BF053100060CFD_g TRAES3BF053100060CFD_TG TRAES3BF053100070CFD_g TRAES3BF053100070CFD_TG TRAES3BF053100100CFD_g TRAES3BF053100120CFD_g TRAES3BF053100280CFD_g TRAES3BF053100370CFD_g
TRAES3BF053100390CFD_g TRAES3BF053300030CFD_g TRAES3BF053300040CFD_g TRAES3BF053500010CFD_NCG TRAES3BF053500040CFD_g TRAES3BF053500080CFD_g TRAES3BF053500090CFD_g TRAES3BF053500130CFD_g TRAES3BF053500140CFD_g TRAES3BF053500170CFD_g TRAES3BF053500190CFD_g TRAES3BF053700010CFD_g TRAES3BF053800030CFD_g TRAES3BF053900030CFD_g TRAES3BF054300010CFD_g TRAES3BF054400020CFD_g TRAES3BF054400110CFD_g TRAES3BF054400180CFD_g TRAES3BF054400190CFD_g TRAES3BF054700010CFD_g TRAES3BF054800030CFD_g TRAES3BF054900030CFD_g TRAES3BF054900080CFD_g TRAES3BF055400020CFD_g TRAES3BF055800020CFD_g
TRAES3BF056000010CFD_g TRAES3BF056100010CFD_g TRAES3BF056300010CFD_g TRAES3BF056300010CFD_NCG TRAES3BF056300020CFD_g TRAES3BF056700010CFD_g TRAES3BF056700020CFD_g TRAES3BF056800010CFD_g TRAES3BF056800040CFD_g TRAES3BF056800050CFD_g TRAES3BF056900010CFD_g TRAES3BF057400030CFD_g TRAES3BF057400080CFD_g TRAES3BF057400100CFD_g TRAES3BF057400140CFD_g TRAES3BF057600020CFD_g TRAES3BF057600040CFD_g TRAES3BF057600050CFD_g TRAES3BF057800020CFD_g TRAES3BF057900010CFD_NCG TRAES3BF057900010CFD_TG TRAES3BF057900020CFD_NCG TRAES3BF057900050CFD_g TRAES3BF057900090CFD_g TRAES3BF057900100CFD_g
TRAES3BF057900150CFD_g TRAES3BF057900160CFD_g TRAES3BF057900170CFD_g TRAES3BF057900180CFD_g TRAES3BF058100010CFD_g TRAES3BF058100020CFD_g TRAES3BF058100030CFD_g TRAES3BF058100150CFD_g TRAES3BF058100210CFD_g TRAES3BF058200010CFD_g TRAES3BF058200020CFD_g TRAES3BF058200040CFD_g TRAES3BF058200050CFD_g TRAES3BF058400040CFD_g TRAES3BF058400060CFD_g TRAES3BF058500020CFD_g TRAES3BF058500030CFD_g TRAES3BF058900020CFD_g TRAES3BF058900030CFD_g TRAES3BF058900060CFD_g TRAES3BF058900070CFD_g TRAES3BF058900080CFD_g TRAES3BF059100010CFD_g TRAES3BF059100020CFD_g TRAES3BF059100030CFD_g
TRAES3BF059100040CFD_g TRAES3BF059200010CFD_g TRAES3BF059200020CFD_g TRAES3BF059200030CFD_g TRAES3BF059200050CFD_g TRAES3BF059300020CFD_g TRAES3BF059400010CFD_g TRAES3BF059600010CFD_g TRAES3BF059600040CFD_g TRAES3BF060000070CFD_g TRAES3BF060000100CFD_g TRAES3BF060000120CFD_g TRAES3BF060100030CFD_g TRAES3BF060100060CFD_g TRAES3BF060200010CFD_RG TRAES3BF060200020CFD_RG TRAES3BF060200090CFD_g TRAES3BF060200100CFD_g TRAES3BF060400060CFD_g TRAES3BF060400140CFD_g TRAES3BF060400150CFD_g TRAES3BF060400160CFD_g TRAES3BF060400230CFD_g TRAES3BF060500040CFD_g TRAES3BF060500050CFD_g
TRAES3BF060500110CFD_g TRAES3BF060500140CFD_g TRAES3BF060500240CFD_g TRAES3BF060500310CFD_g TRAES3BF060500360CFD_g TRAES3BF060500370CFD_g TRAES3BF060500380CFD_g TRAES3BF060600090CFD_g TRAES3BF060600260CFD_g TRAES3BF061100090CFD_g TRAES3BF061100150CFD_g TRAES3BF061100160CFD_g TRAES3BF061200030CFD_g TRAES3BF061400010CFD_g TRAES3BF061400040CFD_g TRAES3BF061400080CFD_g TRAES3BF061500020CFD_g TRAES3BF061500070CFD_g TRAES3BF061500140CFD_g TRAES3BF061500190CFD_g TRAES3BF061600110CFD_g TRAES3BF061600130CFD_g TRAES3BF061700070CFD_g TRAES3BF061700080CFD_g TRAES3BF061700110CFD_g
TRAES3BF061800010CFD_NCG TRAES3BF062000010CFD_g TRAES3BF062500010CFD_g TRAES3BF062500020CFD_g TRAES3BF062500050CFD_g TRAES3BF062500060CFD_g TRAES3BF062500070CFD_g TRAES3BF062900040CFD_g TRAES3BF063000030CFD_g TRAES3BF063200020CFD_TG TRAES3BF063200050CFD_g TRAES3BF063300020CFD_g TRAES3BF063400070CFD_g TRAES3BF063400110CFD_g TRAES3BF063600030CFD_g TRAES3BF063600070CFD_g TRAES3BF063800020CFD_g TRAES3BF064300010CFD_g TRAES3BF064500040CFD_g TRAES3BF064500050CFD_g TRAES3BF064700020CFD_RG TRAES3BF064700050CFD_g TRAES3BF064700100CFD_g TRAES3BF064800010CFD_TG TRAES3BF064800020CFD_TG
TRAES3BF064800030CFD_TG TRAES3BF064800040CFD_TG TRAES3BF064800090CFD_g TRAES3BF064800150CFD_g TRAES3BF064800190CFD_g TRAES3BF065200010CFD_g TRAES3BF065400010CFD_TG TRAES3BF065400020CFD_g TRAES3BF065400020CFD_TG TRAES3BF065400030CFD_TG TRAES3BF065400040CFD_TG TRAES3BF065400090CFD_g TRAES3BF065400160CFD_g TRAES3BF065400170CFD_g TRAES3BF065400210CFD_g TRAES3BF065400250CFD_g TRAES3BF065400280CFD_g TRAES3BF065800010CFD_g TRAES3BF065800060CFD_g TRAES3BF065900010CFD_g TRAES3BF066000010CFD_g TRAES3BF066000040CFD_g TRAES3BF066000080CFD_g TRAES3BF066100020CFD_g TRAES3BF066100070CFD_g
TRAES3BF066200040CFD_g TRAES3BF066400020CFD_g TRAES3BF066700090CFD_g TRAES3BF066700110CFD_g TRAES3BF066700140CFD_g TRAES3BF066900020CFD_g TRAES3BF066900020CFD_TG TRAES3BF066900040CFD_g TRAES3BF066900090CFD_g TRAES3BF066900110CFD_g TRAES3BF067100010CFD_TG TRAES3BF067100060CFD_g TRAES3BF067800010CFD_RG TRAES3BF067800020CFD_g TRAES3BF067800020CFD_RG TRAES3BF067800020CFD_TG TRAES3BF067800030CFD_g TRAES3BF067800060CFD_g TRAES3BF067800090CFD_g TRAES3BF067800200CFD_g TRAES3BF067800210CFD_g TRAES3BF067800220CFD_g TRAES3BF067800320CFD_g TRAES3BF068000010CFD_RG TRAES3BF068000020CFD_RG

Regulon: Traes_2BL_EBA73F94F targets
